Organism: Epibacterium ulvae. Proteins placed by automatic annotation (unreviewed entries).

Sub-pathway: (R)-lactate from methylglyoxal
Step 2 of 2: hydroxyacylglutathione hydrolase (EC 3.1.2.6). Genes: gloB (SAMN04488118_10223, A0A1G5PTR4)
  an S-(2-hydroxyacyl)glutathione + H2O = a 2-hydroxy carboxylate + glutathione + H(+) [RHEA:21864]

Pathway: methylglyoxal degradation (secondary metabolite metabolism) in Epibacterium ulvae.
